UDP-N-acetyl-alpha-D-glucosamine biosynthesis in Stenotrophomonas acidaminiphila

Class: Nucleotide-sugar biosynthesis. Proteins placed by automatic annotation (unreviewed entries).

Sub-pathway: UDP-N-acetyl-alpha-D-glucosamine from N-acetyl-alpha-D-glucosamine 1-phosphate
Step 1 of 1: UDP-N-acetylglucosamine diphosphorylase (EC 2.7.7.23); glucosamine-1-phosphate N-acetyltransferase (EC 2.3.1.157). Genes: glmU (AOT14_03160, A0A0R0DWU0)
  N-acetyl-alpha-D-glucosamine 1-phosphate + UTP + H(+) = UDP-N-acetyl-alpha-D-glucosamine + diphosphate [RHEA:13509]
  alpha-D-glucosamine 1-phosphate + acetyl-CoA = N-acetyl-alpha-D-glucosamine 1-phosphate + CoA + H(+) [RHEA:13725]
